Ribosome 50S subunit in Salipiger abyssi JLT2014

Genome GCF_001975705.1 (Alphaproteobacteria); 33 of 33 orthologous groups present.

- RplA, Ribosomal protein L1 (COG0081): Ga0080574_RS07895 (WP_076696779.1, 232 aa)
- RplB, Ribosomal protein L2 (COG0090): Ga0080574_RS07810 (WP_076696749.1, 280 aa)
- RplC, Ribosomal protein L3 (COG0087): Ga0080574_RS07830 (WP_198039834.1, 279 aa)
- RplD, Ribosomal protein L4 (COG0088): Ga0080574_RS07825 (WP_076696755.1, 205 aa)
- RplE, Ribosomal protein L5 (COG0094): Ga0080574_RS07750 (WP_076696728.1, 186 aa)
- RplF, Ribosomal protein L6P/L9E (COG0097): Ga0080574_RS07735 (WP_076696722.1, 177 aa)
- RplI, Ribosomal protein L9 (COG0359): Ga0080574_RS21105 (WP_076704119.1, 207 aa)
- RplJ, Ribosomal protein L10 (COG0244): Ga0080574_RS07890 (WP_076696777.1, 172 aa)
- RplK, Ribosomal protein L11 (COG0080): Ga0080574_RS07900 (WP_076696781.1, 149 aa)
- RplL, Ribosomal protein L7/L12 (COG0222): Ga0080574_RS07885 (WP_076696776.1, 126 aa)
- RplM, Ribosomal protein L13 (COG0102): Ga0080574_RS22280 (WP_076704788.1, 152 aa)
- RplN, Ribosomal protein L14 (COG0093): Ga0080574_RS07760 (WP_076696732.1, 122 aa)
- RplO, Ribosomal protein L15 (COG0200): Ga0080574_RS07615 (WP_076696677.1, 156 aa)
- RplP, Ribosomal protein L16/L10AE (COG0197): Ga0080574_RS07790 (WP_076696743.1, 137 aa)
- RplQ, Ribosomal protein L17 (COG0203): Ga0080574_RS07655 (WP_076696694.1, 139 aa)
- RplR, Ribosomal protein L18 (COG0256): Ga0080574_RS07730 (WP_076696720.1, 119 aa)
- RplS, Ribosomal protein L19 (COG0335): Ga0080574_RS13435 (WP_076699998.1, 127 aa)
- RplT, Ribosomal protein L20 (COG0292): Ga0080574_RS08635 (WP_076697202.1, 121 aa)
- RplU, Ribosomal protein L21 (COG0261): Ga0080574_RS22485 (WP_076704918.1, 202 aa)
- RplV, Ribosomal protein L22 (COG0091): Ga0080574_RS07800 (WP_007792768.1, 126 aa)
- RplW, Ribosomal protein L23 (COG0089): Ga0080574_RS07820 (WP_076696753.1, 98 aa)
- RplX, Ribosomal protein L24 (COG0198): Ga0080574_RS07755 (WP_076696730.1, 103 aa)
- RplY, Ribosomal protein L25 (general stress protein Ctc) (COG1825): Ga0080574_RS18890 (WP_076703258.1, 206 aa)
- RpmA, Ribosomal protein L27 (COG0211): Ga0080574_RS07875 (WP_076696773.1, 1418 aa), Ga0080574_RS22480 (WP_076704904.1, 89 aa)
- RpmB, Ribosomal protein L28 (COG0227): Ga0080574_RS24000 (WP_076705578.1, 96 aa)
- RpmC, Ribosomal protein L29 (COG0255): Ga0080574_RS07770 (WP_076696734.1, 68 aa)
- RpmD, Ribosomal protein L30/L7E (COG1841): Ga0080574_RS07720 (WP_007255202.1, 62 aa)
- RpmE, Ribosomal protein L31 (COG0254): Ga0080574_RS13430 (WP_076699995.1, 73 aa)
- RpmF, Ribosomal protein L32 (COG0333): Ga0080574_RS20915 (WP_076704033.1, 68 aa)
- RpmG, Ribosomal protein L33 (COG0267): Ga0080574_RS16810 (WP_023852153.1, 55 aa)
- RpmH, Ribosomal protein L34 (COG0230): Ga0080574_RS15315 (WP_076623372.1, 44 aa)
- RpmI, Ribosomal protein L35 (COG0291): Ga0080574_RS08640 (WP_009504408.1, 66 aa)
- RpmJ, Ribosomal protein L36 (COG0257): Ga0080574_RS23925 (WP_007792261.1, 41 aa)
